S-adenosylmethioninamine biosynthesis in Bacillus infantis NRRL B-14911

Class: Amine and polyamine biosynthesis. Proteins placed by automatic annotation (unreviewed entries).

Sub-pathway: S-adenosylmethioninamine from S-adenosyl-L-methionine
Step 1 of 1: adenosylmethionine decarboxylase (EC 4.1.1.50). Genes: speH (N288_19540, U5L5S3), speD (N288_11980, U5L8Z3)
  S-adenosyl-L-methionine + H(+) = S-adenosyl 3-(methylsulfanyl)propylamine + CO2 [RHEA:15981]
